Glutathione metabolism in Viridothelium virens

Class: Sulfur metabolism. Proteins placed by automatic annotation (unreviewed entries).

Member: glutathione gamma-glutamate hydrolase (EC 3.4.19.13); gamma-glutamyltransferase (EC 2.3.2.2). Genes: EV356DRAFT_502150 (A0A6A6HMS2)
  glutathione + H2O = L-cysteinylglycine + L-glutamate [RHEA:28807]
  an S-substituted glutathione + H2O = an S-substituted L-cysteinylglycine + L-glutamate [RHEA:59468]
  an N-terminal (5-L-glutamyl)-[peptide] + an alpha-amino acid = 5-L-glutamyl amino acid + an N-terminal L-alpha-aminoacyl-[peptide] [RHEA:23904]
